Organism: Nicotiana sylvestris
Source: PlantRegMap

Genes with the motif in their promoter (423):
LOC104220960, LOC104220151, LOC104222619, LOC104219006, LOC104243015, LOC104237110, LOC104234136, LOC104227098, LOC104221470, LOC104221978, LOC104243196, LOC104246301, LOC104248936, LOC104222405, LOC104231811, LOC104229443, LOC104238279, LOC104214902, LOC104227440, LOC104241348, LOC104236128, LOC104210262, LOC104216151, LOC104215013, LOC104230138,
LOC104226930, LOC104236983, LOC104226302, LOC104228215, LOC104247541, LOC104210433, LOC104227778, LOC104219947, LOC104215874, LOC104214559, LOC104233825, LOC104241869, LOC104219063, LOC104247476, LOC104220591, LOC104235322, LOC104229485, LOC104220878, LOC104236447, LOC104228708, LOC104223156, LOC104237733, LOC104248081, LOC104237516, LOC104212574,
LOC104224322, LOC104240043, LOC104246438, LOC104223386, LOC104238275, LOC104231720, LOC104227024, LOC104212906, LOC104240279, LOC104249293, LOC104220423, LOC104218250, LOC104221819, LOC104241175, LOC104239975, LOC104219318, LOC104233664, LOC104213926, LOC104211931, LOC104249039, LOC104209969, LOC104235746, LOC104241241, LOC104229977, LOC104223492,
LOC104244560, LOC104231189, LOC104231544, LOC104249688, LOC104226533, LOC104235875, LOC104227327, LOC104222935, LOC104234361, LOC104249157, LOC104227577, LOC104235392, LOC104241086, LOC104247506, LOC104238103, LOC104239025, LOC104232462, LOC104214489, TRNAP-AGG, LOC104224732, LOC104210540, LOC104216407, LOC104230852, LOC104243963, LOC104233409,
LOC104224147, LOC104226597, LOC104216490, LOC104216626, LOC104237873, LOC104218515, LOC104227536, LOC104218350, LOC104236490, LOC104233557, LOC104223673, TRNAK-CUU, LOC104247275, LOC104248437, TRNAN-GUU, LOC104247991, LOC104243492, LOC104210255, LOC104220248, LOC104213558, LOC104223916, LOC104229740, LOC104243261, LOC104211900, LOC104222997,
LOC104227113, LOC104245572, LOC104224501, LOC104211679, LOC104229986, LOC104238689, LOC104240680, LOC104240665, LOC104233956, LOC104223760, LOC104221798, LOC104245902, LOC104213540, LOC104229616, LOC104244515, LOC104225188, LOC104243208, LOC104237867, LOC104214809, LOC104224251, LOC104218751, LOC104217054, LOC104242611, LOC104246645, LOC104234244,
LOC104221479, LOC104210467, LOC104242629, LOC104229417, LOC104243255, LOC104230297, LOC104225230, LOC104211070, LOC104224427, LOC104215153, LOC104248736, LOC104221115, LOC104214327, LOC104217655, LOC104221247, LOC104235186, LOC104212343, LOC104210102, LOC104225422, LOC104212498, LOC104242504, LOC104233467, LOC104210405, LOC104239062, LOC104213911,
LOC104218839, LOC104223599, LOC104238038, LOC104232308, LOC104222633, LOC104219623, LOC104221098, LOC104226695, LOC104227517, LOC104215729, LOC104240330, TRNAE-CUC, LOC104236835, LOC104240886, LOC104240400, LOC104237482, LOC104213631, LOC104211042, LOC104210903, LOC104241080, LOC104227329, LOC104227918, LOC104236989, LOC104215351, LOC104247150,
LOC104214650, LOC104241496, LOC104247581, LOC104239818, LOC104240764, LOC104210022, LOC104239629, LOC104210126, LOC104232329, LOC104225512, LOC104238598, LOC104247121, LOC104235039, LOC104211164, LOC104228620, LOC104210936, LOC104214074, TRNAL-CAG, LOC104222004, LOC104234756, LOC104243783, LOC104249124, LOC104215179, LOC104224875, LOC104239516,
LOC104226133, LOC104229019, LOC104229503, LOC104248005, LOC104221641, LOC104210043, LOC104248214, LOC104239261, LOC104242954, LOC104249128, LOC104216868, LOC104234433, LOC104230807, LOC104216553, LOC104212510, LOC104223231, LOC104236496, LOC104248928, LOC104224280, LOC104227456, LOC104238072, LOC104244817, LOC104227310, LOC104224407, LOC104231792,
LOC104229244, LOC104222457, LOC104223974, LOC104223559, LOC104220851, LOC104238654, LOC104212000, LOC104224132, LOC104221468, LOC104216733, LOC104228503, LOC104246218, LOC104242204, LOC104226161, LOC104233903, LOC104243661, LOC104227705, LOC104223737, LOC104244131, LOC104220957, LOC104237775, LOC104220337, LOC104225552, LOC104221390, LOC104219715,
LOC104210398, LOC104230715, LOC104221602, LOC104215983, LOC104224739, LOC104214591, LOC104233198, LOC104222883, LOC104224507, LOC104227985, LOC104249618, LOC104218608, LOC104215984, LOC104229805, LOC104216613, LOC104218471, LOC104233978, LOC104212814, LOC104247734, LOC104240647, LOC104229463, LOC104211565, LOC104227076, LOC104220527, LOC104230268,
LOC104228916, LOC104243526, LOC104221190, LOC104241703, LOC104241913, LOC104225630, LOC104214227, LOC104210704, LOC104247533, LOC104214909, LOC104218199, TRNAV-UAC, LOC104218597, LOC104222611, LOC104242067, LOC104228198, LOC104218325, LOC104242140, LOC104247144, LOC104226571, LOC104212225, LOC104233684, LOC104245475, LOC104211498, LOC104229246,
LOC104236977, LOC104227348, LOC104247935, LOC104229081, LOC104220551, LOC104219736, LOC104237735, LOC104212912, LOC104217042, LOC104239113, LOC104240308, LOC104238687, LOC104243388, LOC104246547, LOC104235401, LOC104217311, LOC104210103, LOC104227381, LOC104233904, LOC104219786, LOC104247843, LOC104217380, LOC104225057, LOC104227831, LOC104214344,
LOC104229929, LOC104228522, LOC104237988, LOC104245073, LOC104210431, LOC104242592, LOC104241449, LOC104225366, LOC104249071, LOC104224385, LOC104241680, LOC104238276, LOC104239889, LOC104219269, LOC104212315, LOC104223216, LOC104223499, LOC104242044, LOC104228105, LOC104237468, LOC104222537, LOC104239185, LOC104220389, LOC104224435, LOC104247458,
LOC104223039, LOC104228260, LOC104238191, LOC104222970, LOC104217141, LOC104237113, LOC104229724, LOC104217797, LOC104221697, LOC104228424, LOC104224798, LOC104212962, LOC104226076, LOC104243266, LOC104213000, LOC104222992, LOC104248426, LOC104243650, LOC104225319, LOC104214859, LOC104245843, LOC104221375, LOC104243047, LOC104222375, LOC104212320,
LOC104213479, LOC104212579, LOC104242506, LOC104245490, LOC104247443, LOC104237947, LOC104220204, LOC104235192, LOC104220453, LOC104221712, LOC104243087, LOC104212016, LOC104213159, LOC104215461, LOC104240304, LOC104232915, LOC104225066, LOC104241959, LOC104217285, LOC104235419, LOC104236337, LOC104219326, LOC104213048

Regulon: LOC104239943 targets
